Organism: Cognatishimia activa. Proteins placed by automatic annotation (unreviewed entries).

Member: molybdopterin synthase (EC 2.8.1.12). Genes: moaE (TA5114_01862, A0A0P1IVJ2)
  2 [molybdopterin-synthase sulfur-carrier protein]-C-terminal-Gly-aminoethanethioate + cyclic pyranopterin phosphate + H2O = molybdopterin + 2 [molybdopterin-synthase sulfur-carrier protein]-C-terminal Gly-Gly + 2 H(+) [RHEA:26333]
Member: molybdopterin molybdotransferase (EC 2.10.1.1). Genes: moeA_1 (TA5114_01893, A0A0P1IR89), moeA_2 (TA5114_02853, A0A0P1ITS0)
  adenylyl-molybdopterin + molybdate = Mo-molybdopterin + AMP + H(+) [RHEA:35047]
Member: GTP 3',8-cyclase (EC 4.1.99.22). Genes: moaA (TA5114_01270, A0A0P1IPH9)
  GTP + AH2 + S-adenosyl-L-methionine = (8S)-3',8-cyclo-7,8-dihydroguanosine 5'-triphosphate + 5'-deoxyadenosine + L-methionine + A + H(+) [RHEA:49576]
Member: cyclic pyranopterin monophosphate synthase (EC 4.6.1.17). Genes: moaC (TA5114_02854, A0A0P1IU76)
  (8S)-3',8-cyclo-7,8-dihydroguanosine 5'-triphosphate = cyclic pyranopterin phosphate + diphosphate [RHEA:49580]
Other members. Genes: moaB (TA5114_01877, A0A0P1J8N8)

Pathway: molybdopterin biosynthesis (cofactor biosynthesis) in Cognatishimia activa.
